Carbohydrate metabolism > nucleotide sugar biosynthesis > GDP-L-fucose biosynthesis > salvage biosynthesis > bifunctional L-fucokinase and GDP-L-fucose pyrophosphorylase
Aegilops tauschii, MapMan bin assignment (PLAZA 5.0)

Identifier: 3.13.2.2.1
Parent bin: Carbohydrate metabolism > nucleotide sugar biosynthesis > GDP-L-fucose biosynthesis > salvage biosynthesis

Genes assigned to this bin (1):
- AET4Gv20830700
